cytokinins 9-N-glucoside biosynthesis

Organism: Solanum pennellii
Source: SpennelliiCyc enzyme list, placed on PMN pathways by enzyme name (computationally predicted pathway/genome database)

Identifier: PWY-2901
Pathway class: Cytokinin Biosynthesis; Metabolic Clusters
Evidence in the reference record: experimental
References: PMID 15342621

Summary (from the reference record of this pathway):
Several types of cytokinins conjugation exist which render cytokinins inactive. When plants are subjected to high levels of cytokinin application, high levels of N-glucosides are detected. In contrast to the O-glucosides, the 7-N- and 9-N-glucosides are resistant to glucosidases, and this feature, together with their accimilation in the plant, has led to the suggestion that N-glucosylation is involved in detoxification [PMID 15342621].

Reaction steps:
1. UDP-α-D-glucose + cis-zeatin => H+ + cis-zeatin-9-N-glucoside + UDP (EC 2.4.1; RXN-4734)
   enzyme: cis-zeatin UDP glycosyltransferase, encoded by Sopen03g027430
2. UDP-α-D-glucose + kinetin => H+ + kinetin-9-N-glucoside + UDP (EC 2.4.1; RXN-4732)
   enzyme: kinetin UDP glycosyltransferase, encoded by Sopen03g027430
3. UDP-α-D-glucose + benzyladenine => H+ + benzyladenine-9-N-glucoside + UDP (EC 2.4.1; RXN-4730)
   enzyme: benzyladenine UDP glycosyltransferase, encoded by Sopen03g027430
4. UDP-α-D-glucose + N6-dimethylallyladenine => H+ + isopentenyladenine-9-N-glucoside + UDP (EC 2.4.1; RXN-4728)
   enzyme: isopentenyladenine UDP glycosyltransferase, encoded by Sopen03g027430
5. UDP-α-D-glucose + dihydrozeatin => H+ + dihydrozeatin-9-N-glucoside + UDP (EC 2.4.1; RXN-4725)
   enzyme: dihydrozeatin UDP glycosyltransferase, encoded by Sopen03g027430
6. UDP-α-D-glucose + trans-zeatin => H+ + trans-zeatin-9-N-glucoside + UDP (EC 2.4.1; RXN-4722)
   enzyme: trans-zeatin UDP glycosyltransferase, encoded by Sopen03g027430

Genes (1): Sopen03g027430
